Biotin biosynthesis in Pseudohaemophilus paraphrohaemolyticus

Class: Cofactor biosynthesis. Proteins placed by automatic annotation (unreviewed entries).

Sub-pathway: biotin from 7,8-diaminononanoate
Step 1 of 2: dethiobiotin synthase (EC 6.3.3.3). Genes: bioD (DPV92_00825, A0A369ZWT6)
  (7R,8S)-7,8-diammoniononanoate + CO2 + ATP = (4R,5S)-dethiobiotin + ADP + phosphate + 3 H(+) [RHEA:15805]
Step 2 of 2: biotin synthase (EC 2.8.1.6). Genes: bioB (DPV92_04865, A0A369ZNZ2)
  (4R,5S)-dethiobiotin + (sulfur carrier)-SH + 2 reduced [2Fe-2S]-[ferredoxin] + 2 S-adenosyl-L-methionine = (sulfur carrier)-H + biotin + 2 5'-deoxyadenosine + 2 L-methionine + 2 oxidized [2Fe-2S]-[ferredoxin] [RHEA:22060]
